Organism: Neisseria animaloris. Proteins placed by automatic annotation (unreviewed entries).

Member: pyruvate, water dikinase (EC 2.7.9.2). Genes: ppsA (NCTC12227_01439, A0A1X3CJC5)
  pyruvate + ATP + H2O = phosphoenolpyruvate + AMP + phosphate + 2 H(+) [RHEA:11364]
Member: glucose-6-phosphate isomerase (EC 5.3.1.9). Genes: pgi2 (NCTC12227_00080, A0A3S5BPE4), pgi1 (NCTC12227_00446, A0A3S5F6F7)
  alpha-D-glucose 6-phosphate = beta-D-fructose 6-phosphate [RHEA:11816]
Member: triose-phosphate isomerase (EC 5.3.1.1). Genes: tpiA (NCTC12227_00164, A0A448U9A4)
  D-glyceraldehyde 3-phosphate = dihydroxyacetone phosphate [RHEA:18585]

Pathway: gluconeogenesis (carbohydrate biosynthesis) in Neisseria animaloris.
